Photosynthesis > photophosphorylation > photosystem II > photosynthetic acclimation > non-photochemical quenching (NPQ)
Oryza sativa Japonica Group, MapMan bin assignment (MapMan store resource 541)

Identifier: 1.1.1.5.3
Parent bin: Photosynthesis > photophosphorylation > photosystem II > photosynthetic acclimation
Child terms with annotated genes: Photosynthesis > photophosphorylation > photosystem II > photosynthetic acclimation > non-photochemical quenching (NPQ) > qE/qZ-type quenching (13); Photosynthesis > photophosphorylation > photosystem II > photosynthetic acclimation > non-photochemical quenching (NPQ) > qH-type antenna quenching (3)

Photosynthesis > photophosphorylation > photosystem II > photosynthetic acclimation > non-photochemical quenching (NPQ) > qE/qZ-type quenching (13):
LOC112936168 LOC4324933 LOC4333802 LOC4335625 LOC4335984 LOC4336230 LOC4337500 LOC4344536 LOC4344969 LOC4346632 LOC_Os02g24598 LOC_Os08g02570 p12212|cema_orysj

Photosynthesis > photophosphorylation > photosystem II > photosynthetic acclimation > non-photochemical quenching (NPQ) > qH-type antenna quenching (3):
- LOC9266341 (protein SUPPRESSOR OF QUENCHING 1, chloroplastic)
- LOC4332867 (uncharacterized protein At5g02240)
- LOC4337069 (chloroplastic lipocalin)
